Gluconeogenesis in Schaalia georgiae F0490

Class: Carbohydrate biosynthesis. Proteins placed by automatic annotation (unreviewed entries).

Member: phosphoenolpyruvate carboxykinase (GTP) (EC 4.1.1.32). Genes: pckG (HMPREF1317_1549, J1HZ86)
  oxaloacetate + GTP = phosphoenolpyruvate + GDP + CO2 [RHEA:10388]
Member: glucose-6-phosphate isomerase (EC 5.3.1.9). Genes: pgi (HMPREF1317_1493, J1HKR9)
  alpha-D-glucose 6-phosphate = beta-D-fructose 6-phosphate [RHEA:11816]
Member: triose-phosphate isomerase (EC 5.3.1.1). Genes: tpiA (HMPREF1317_0218, J0NS54)
  D-glyceraldehyde 3-phosphate = dihydroxyacetone phosphate [RHEA:18585]
